KBase model GCF_000015765.1: Glycine, serine and threonine metabolism
Organism: Methanocorpusculum labreanum Z
13 reactions and 11 genes.
The model file names no subsystems; reactions are grouped by the subsystem or pathway that their identifiers have in BiGG, VMH, KEGG or MetaCyc, so a group may be only a fragment of its pathway.

- NAD + Dihydrolipolprotein ⇌ NADH + H+ + Lipoylprotein in the cytosol. dihydrolipoylprotein:NAD+ oxidoreductase (EC 1.8.1.4), encoded by MLAB_RS07180.
- ATP + L-Aspartate ⇌ ADP + 4-Phospho-L-aspartate in the cytosol. ATP:L-aspartate 4-phosphotransferase (EC 2.7.2.4), encoded by MLAB_RS00745.
- NADPH + H+ + 4-Phospho-L-aspartate → NADP + Phosphate + L-Aspartate4-semialdehyde in the cytosol. L-Aspartate-4-semialdehyde:NADP+ oxidoreductase (phosphorylating) (EC 1.2.1.11), encoded by asd [MLAB_RS03740].
- NAD + L-Homoserine ⇌ NADH + H+ + L-Aspartate4-semialdehyde in the cytosol. L-Homoserine:NAD+ oxidoreductase (EC 1.1.1.3), encoded by MLAB_RS02540.
- NADP + L-Homoserine ⇌ NADPH + H+ + L-Aspartate4-semialdehyde in the cytosol. L-Homoserine:NADP+ oxidoreductase (EC 1.1.1.3), encoded by MLAB_RS02540.
- H2O + Glycine + 5-10-Methylenetetrahydrofolate ⇌ L-Serine + Tetrahydrofolate in the cytosol. 5,10-Methylenetetrahydrofolate:glycine hydroxymethyltransferase (EC 2.1.2.1), encoded by glyA [MLAB_RS07185].
- L-Serine + Indoleglycerol phosphate → H2O + L-Tryptophan + Glyceraldehyde3-phosphate in the cytosol. L-serine hydro-lyase [adding 1-C-(indol-3-yl)glycerol 3-phosphate; L-tryptophan and glyceraldehyde-3-phosphate-forming] (EC 4.2.1.20), encoded by trpA [MLAB_RS07380] and trpB [MLAB_RS07385].
- NAD + 3-Phosphoglycerate ⇌ NADH + H+ + 3-Phosphonooxypyruvate in the cytosol. 3-Phospho-D-glycerate:NAD+ 2-oxidoreductase (EC 1.1.1.95), encoded by serA [MLAB_RS08175] and MLAB_RS04230.
- L-Glutamate + 3-Phosphonooxypyruvate → 2-Oxoglutarate + phosphoserine in the cytosol. 3-Phosphoserine:2-oxoglutarate aminotransferase (EC 2.6.1.52), no gene assigned.
- H2O + phosphoserine → Phosphate + L-Serine in the cytosol. O-phospho-L-serine phosphohydrolase (EC 3.1.3.3), encoded by MLAB_RS03885.
- ATP + L-Homoserine → ADP + H+ + O-Phospho-L-homoserine in the cytosol. ATP:L-homoserine O-phosphotransferase (EC 2.7.1.39), no gene assigned.
- H2O + O-Phospho-L-homoserine → Phosphate + L-Threonine in the cytosol. O-phospho-L-homoserine phosphate-lyase (adding water;L-threonine-forming) (EC 4.2.3.1, 4.2.99.2), encoded by thrC [MLAB_RS07525].
- L-Threonine → NH3 + 2-Oxobutyrate in the cytosol. L-threonine ammonia-lyase (2-oxobutanoate-forming) (EC 4.3.1.19), no gene assigned.

Genes: MLAB_RS07180, MLAB_RS00745, glyA, MLAB_RS02540, asd, MLAB_RS03885, thrC, serA, MLAB_RS04230, trpA, trpB